# DNA damage response > homologous recombination repair (HR) > DNA resection MRE11-RAD50-NBS1 (MRN) complex > component RAD50

Organism: Sorghum bicolor
Source: MapMan bin assignment (PLAZA 5.0)

Genes assigned to this bin (1):
- LOC8056059 (DNA repair protein RAD50)

Identifier: 14.3.3.2
Parent bin: DNA damage response > homologous recombination repair (HR) > DNA resection MRE11-RAD50-NBS1 (MRN) complex
